Pathway: Biosynthesis of siderophore group nonribosomal peptides - Vibrio tarriae
KEGG pathway vti01053
Organism: Vibrio tarriae (Prokaryotes > Bacteria > other Gammaproteobacteria > Vibrio)
Genes are placed on KEGG's reference pathway by orthology. The organism may not use every step.
Only part of this genome's gene assignments is listed here.
Class: Metabolism > Metabolism of terpenoids and polyketides

Reactions
* Chorismate <=> Isochorismate (R01717, EC 5.4.4.2). Catalysed by menaquinone-specific isochorismate synthase: CEQ48_09100.
